A KEGG organism pathway
Organism: Desulfovibrio fairfieldensis (Prokaryotes > Bacteria > Thermodesulfobacteriota > Desulfovibrio)
Derived from the reference map by orthology, which does not show that the pathway is active here.

## Reactions
  L-Tyrosine => L-Tyrosyl-tRNA(Tyr). ATP + L-Tyrosine + tRNA(Tyr) <=> AMP + Diphosphate + L-Tyrosyl-tRNA(Tyr) (R02918, EC 6.1.1.1). Catalysed by tyrosyl-tRNA synthetase: AXF13_11865.
  L-Alanine => L-Alanyl-tRNA. ATP + L-Alanine + tRNA(Ala) <=> AMP + Diphosphate + L-Alanyl-tRNA (R03038, EC 6.1.1.7). Catalysed by alanyl-tRNA synthetase: AXF13_12325.
  L-Arginine => L-Arginyl-tRNA(Arg). ATP + L-Arginine + tRNA(Arg) <=> AMP + Diphosphate + L-Arginyl-tRNA(Arg) (R03646, EC 6.1.1.19). Catalysed by arginyl-tRNA synthetase: argS (AXF13_01725).
  L-Asparagine => L-Asparaginyl-tRNA(Asn). ATP + L-Asparagine + tRNA(Asn) <=> AMP + Diphosphate + L-Asparaginyl-tRNA(Asn) (R03648, EC 6.1.1.22). Catalysed by asparaginyl-tRNA synthetase: AXF13_14745.
  L-Asparaginyl-tRNA(Asn) => L-Aspartyl-tRNA(Asn). L-Asparaginyl-tRNA(Asn) + L-Glutamate + Orthophosphate + ADP <=> L-Aspartyl-tRNA(Asn) + L-Glutamine + ATP + H2O (R04212, EC 6.3.5.6). Catalysed by aspartyl-tRNA(Asn)/glutamyl-tRNA(Gln) amidotransferase subunit A: gatA (AXF13_11325); aspartyl-tRNA(Asn)/glutamyl-tRNA(Gln) amidotransferase subunit B: AXF13_06540; aspartyl-tRNA(Asn)/glutamyl-tRNA(Gln) amidotransferase subunit C: AXF13_11320.
  L-Cysteine => L-Cysteinyl-tRNA(Cys). ATP + L-Cysteine + tRNA(Cys) <=> AMP + Diphosphate + L-Cysteinyl-tRNA(Cys) (R03650, EC 6.1.1.16). Catalysed by cysteinyl-tRNA synthetase: cysS (AXF13_05455).
  L-Glutamine => Glutaminyl-tRNA. ATP + L-Glutamine + tRNA(Gln) <=> AMP + Diphosphate + Glutaminyl-tRNA (R03652, EC 6.1.1.18). Catalysed by glutaminyl-tRNA synthetase: AXF13_15225.
  Glutaminyl-tRNA => L-Glutamyl-tRNA(Gln). Glutaminyl-tRNA + L-Glutamate + Orthophosphate + ADP <=> L-Glutamyl-tRNA(Gln) + L-Glutamine + ATP + H2O (R03905, EC 6.3.5.7). Catalysed by aspartyl-tRNA(Asn)/glutamyl-tRNA(Gln) amidotransferase subunit A: gatA; aspartyl-tRNA(Asn)/glutamyl-tRNA(Gln) amidotransferase subunit B: AXF13_06540; aspartyl-tRNA(Asn)/glutamyl-tRNA(Gln) amidotransferase subunit C: AXF13_11320.
  Glycine => Glycyl-tRNA(Gly). ATP + Glycine + tRNA(Gly) <=> AMP + Diphosphate + Glycyl-tRNA(Gly) (R03654, EC 6.1.1.14). Catalysed by glycyl-tRNA synthetase alpha chain: AXF13_04365; glycyl-tRNA synthetase beta chain: AXF13_04370.
  L-Histidine => L-Histidyl-tRNA(His). ATP + L-Histidine + tRNA(His) <=> AMP + Diphosphate + L-Histidyl-tRNA(His) (R03655, EC 6.1.1.21). Catalysed by histidyl-tRNA synthetase: AXF13_13660.
  L-Isoleucine => L-Isoleucyl-tRNA(Ile). ATP + L-Isoleucine + tRNA(Ile) <=> AMP + Diphosphate + L-Isoleucyl-tRNA(Ile) (R03656, EC 6.1.1.5). Catalysed by isoleucyl-tRNA synthetase: ileS (AXF13_00990).
  L-Leucine => L-Leucyl-tRNA. ATP + L-Leucine + tRNA(Leu) <=> AMP + Diphosphate + L-Leucyl-tRNA (R03657, EC 6.1.1.4). Catalysed by leucyl-tRNA synthetase: leuS (AXF13_03820).
  L-Lysine => L-Lysyl-tRNA. ATP + L-Lysine + tRNA(Lys) <=> AMP + Diphosphate + L-Lysyl-tRNA (R03658, EC 6.1.1.6). Catalysed by lysyl-tRNA synthetase, class II: AXF13_10180.
  L-Methionine => L-Methionyl-tRNA. ATP + L-Methionine + tRNA(Met) <=> AMP + Diphosphate + L-Methionyl-tRNA (R03659, EC 6.1.1.10). Catalysed by methionyl-tRNA synthetase: AXF13_06225.
  L-Methionyl-tRNA + 10-Formyltetrahydrofolate <=> Tetrahydrofolate + N-Formylmethionyl-tRNA (R03940, EC 2.1.2.9). Catalysed by methionyl-tRNA formyltransferase: AXF13_13675.
  L-Phenylalanine => L-Phenylalanyl-tRNA(Phe). ATP + L-Phenylalanine + tRNA(Phe) <=> AMP + Diphosphate + L-Phenylalanyl-tRNA(Phe) (R03660, EC 6.1.1.20). Catalysed by phenylalanyl-tRNA synthetase alpha chain: AXF13_10930; phenylalanyl-tRNA synthetase beta chain: AXF13_10920.
  L-Proline => L-Prolyl-tRNA(Pro). ATP + L-Proline + tRNA(Pro) <=> AMP + Diphosphate + L-Prolyl-tRNA(Pro) (R03661, EC 6.1.1.15). Catalysed by prolyl-tRNA synthetase: AXF13_05775.
  L-Serine => L-Seryl-tRNA(Ser). ATP + L-Serine + tRNA(Ser) <=> AMP + Diphosphate + L-Seryl-tRNA(Ser) (R03662, EC 6.1.1.11). Catalysed by seryl-tRNA synthetase: AXF13_13185.
  L-Threonine => L-Threonyl-tRNA(Thr). ATP + L-Threonine + tRNA(Thr) <=> AMP + Diphosphate + L-Threonyl-tRNA(Thr) (R03663, EC 6.1.1.3). Catalysed by threonyl-tRNA synthetase: AXF13_10950.
  L-Tryptophan => L-Tryptophanyl-tRNA(Trp). ATP + L-Tryptophan + tRNA(Trp) <=> AMP + Diphosphate + L-Tryptophanyl-tRNA(Trp) (R03664, EC 6.1.1.2). Catalysed by tryptophanyl-tRNA synthetase: AXF13_08980.
  L-Valine => L-Valyl-tRNA(Val). ATP + L-Valine + tRNA(Val) <=> AMP + Diphosphate + L-Valyl-tRNA(Val) (R03665, EC 6.1.1.9). Catalysed by valyl-tRNA synthetase: AXF13_00145.
  L-Aspartate => L-Aspartyl-tRNA(Asp). tRNA(Asp) + L-Aspartate + ATP <=> L-Aspartyl-tRNA(Asp) + Diphosphate + AMP (R05577, EC 6.1.1.12). Catalysed by aspartyl-tRNA synthetase: AXF13_13665.
  L-Glutamate => L-Glutamyl-tRNA(Glu). tRNA(Glu) + L-Glutamate + ATP <=> L-Glutamyl-tRNA(Glu) + Diphosphate + AMP (R05578, EC 6.1.1.17). Catalysed by glutamyl-tRNA synthetase: AXF13_01860, AXF13_12410.
  L-Serine => L-Seryl-tRNA(Sec). ATP + L-Serine + tRNA(Sec) <=> AMP + Diphosphate + L-Seryl-tRNA(Sec) (R08218, EC 6.1.1.11). Catalysed by seryl-tRNA synthetase: AXF13_13185.
  L-Seryl-tRNA(Sec) => L-Selenocysteinyl-tRNA(Sec). L-Seryl-tRNA(Sec) + Selenophosphoric acid <=> L-Selenocysteinyl-tRNA(Sec) + Orthophosphate (R08219, EC 2.9.1.1). Catalysed by L-seryl-tRNA(Ser) seleniumtransferase: AXF13_09365.

## Other genes on the map
  AXF13_00685: tRNA-Ala [K14218]
  AXF13_13340: tRNA-Ala [K14218]
  AXF13_02435: tRNA-Ala [K14218]
  AXF13_03355: tRNA-Ala [K14218]
  AXF13_10785: tRNA-Ala [K14218]
  AXF13_06040: tRNA-Arg [K14219]
  AXF13_09350: tRNA-Arg [K14219]
  AXF13_14500: tRNA-Arg [K14219]
  AXF13_04380: tRNA-Arg [K14219]
  AXF13_08975: tRNA-Asn [K14220]
  AXF13_08885: tRNA-Asn [K14220]
  AXF13_14480: tRNA-Asp [K14221]
  AXF13_02215: tRNA-Cys [K14222]
  AXF13_05320: tRNA-Gln [K14223]
  AXF13_05435: tRNA-Gln [K14223]
  AXF13_04175: tRNA-Glu [K14224]
  AXF13_04580: tRNA-Glu [K14224]
  AXF13_05315: tRNA-Glu [K14224]
  AXF13_02220: tRNA-Gly [K14225]
  AXF13_02205: tRNA-Gly [K14225]
  AXF13_02210: tRNA-Gly [K14225]
  AXF13_03760: tRNA-Gly [K14225]
  AXF13_00805: tRNA-His [K14226]
  AXF13_00680: tRNA-Ile [K14227]
  AXF13_02430: tRNA-Ile [K14227]
  AXF13_03350: tRNA-Ile [K14227]
  AXF13_00385: tRNA-Leu [K14228]
  AXF13_03490: tRNA-Leu [K14228]
  AXF13_04420: tRNA-Leu [K14228]
  AXF13_05715: tRNA-Leu [K14228]
  AXF13_09930: tRNA-Leu [K14228]
  AXF13_05885: tRNA-Lys [K14229]
  AXF13_15230: tRNA-Lys [K14229]
  AXF13_13455: tRNA-Met [K14230]
  AXF13_06210: tRNA-Met [K14230]
  AXF13_01245: tRNA-Met [K14230]
  AXF13_12545: tRNA-Phe [K14231]
  AXF13_00810: tRNA-Pro [K14232]
  AXF13_06460: tRNA-Pro [K14232]
  AXF13_06925: tRNA-Pro [K14232]
  AXF13_07795: tRNA-Pro [K14232]
  AXF13_15215: tRNA-Ser [K14233]
  AXF13_14115: tRNA-Ser [K14233]
  AXF13_00935: tRNA-Ser [K14233]
  AXF13_07735: tRNA-Ser [K14233]
  AXF13_01870: tRNA-Thr [K14234]
  AXF13_03770: tRNA-Thr [K14234]
  AXF13_10145: tRNA-Thr [K14234]
  AXF13_03745: tRNA-Trp [K14235]
  AXF13_03765: tRNA-Tyr [K14236]
  AXF13_05180: tRNA-Val [K14237]
  AXF13_10955: tRNA-Val [K14237]
  AXF13_14475: tRNA-Val [K14237]
  AXF13_09555: tRNA-Sec [K14238]

Name of this pathway: Aminoacyl-tRNA biosynthesis - Desulfovibrio fairfieldensis
KEGG pathway dfi00970
Class: Genetic Information Processing > Translation
